HL.SW.v1.0.G014626 targets
Humulus lupulus, PlantRegMap

Method: promoter scan with the factor's binding motif, no further support

Genes with the motif in their promoter (1167):
HL.SW.v1.0.G043992, HL.SW.v1.0.G037241, HL.SW.v1.0.G021134, HL.SW.v1.0.G034294, HL.SW.v1.0.G012393, HL.SW.v1.0.G042369, HL.SW.v1.0.G025735, HL.SW.v1.0.G017129, HL.SW.v1.0.G020267, HL.SW.v1.0.G037381, HL.SW.v1.0.G025640, HL.SW.v1.0.G042784, HL.SW.v1.0.G028720, HL.SW.v1.0.G014026, HL.SW.v1.0.G035223, HL.SW.v1.0.G039294, HL.SW.v1.0.G013605, HL.SW.v1.0.G038562, HL.SW.v1.0.G000255, HL.SW.v1.0.G011485, HL.SW.v1.0.G013126, HL.SW.v1.0.G023625, HL.SW.v1.0.G027365, HL.SW.v1.0.G034325, HL.SW.v1.0.G022609,
HL.SW.v1.0.G020716, HL.SW.v1.0.G028060, HL.SW.v1.0.G016555, HL.SW.v1.0.G004740, HL.SW.v1.0.G014411, HL.SW.v1.0.G009492, HL.SW.v1.0.G003663, HL.SW.v1.0.G006350, HL.SW.v1.0.G003519, HL.SW.v1.0.G015071, HL.SW.v1.0.G031635, HL.SW.v1.0.G030359, HL.SW.v1.0.G018618, HL.SW.v1.0.G008961, HL.SW.v1.0.G027713, HL.SW.v1.0.G022340, HL.SW.v1.0.G004252, HL.SW.v1.0.G011693, HL.SW.v1.0.G012026, HL.SW.v1.0.G045036, HL.SW.v1.0.G034097, HL.SW.v1.0.G024825, HL.SW.v1.0.G021754, HL.SW.v1.0.G045324, HL.SW.v1.0.G000096,
HL.SW.v1.0.G006993, HL.SW.v1.0.G031724, HL.SW.v1.0.G024215, HL.SW.v1.0.G038786, HL.SW.v1.0.G020411, HL.SW.v1.0.G040590, HL.SW.v1.0.G037930, HL.SW.v1.0.G025670, HL.SW.v1.0.G046464, HL.SW.v1.0.G017556, HL.SW.v1.0.G010429, HL.SW.v1.0.G026984, HL.SW.v1.0.G013974, HL.SW.v1.0.G035620, HL.SW.v1.0.G046638, HL.SW.v1.0.G001001, HL.SW.v1.0.G044364, HL.SW.v1.0.G046079, HL.SW.v1.0.G016454, HL.SW.v1.0.G019109, HL.SW.v1.0.G023758, HL.SW.v1.0.G004684, HL.SW.v1.0.G032425, HL.SW.v1.0.G034114, HL.SW.v1.0.G043437,
HL.SW.v1.0.G042019, HL.SW.v1.0.G041990, HL.SW.v1.0.G033438, HL.SW.v1.0.G036684, HL.SW.v1.0.G008414, HL.SW.v1.0.G045551, HL.SW.v1.0.G018743, HL.SW.v1.0.G040521, HL.SW.v1.0.G009538, HL.SW.v1.0.G020657, HL.SW.v1.0.G019039, HL.SW.v1.0.G009457, HL.SW.v1.0.G014201, HL.SW.v1.0.G015793, HL.SW.v1.0.G034814, HL.SW.v1.0.G009223, HL.SW.v1.0.G043490, HL.SW.v1.0.G013226, HL.SW.v1.0.G037583, HL.SW.v1.0.G013885, HL.SW.v1.0.G013940, HL.SW.v1.0.G021924, HL.SW.v1.0.G038514, HL.SW.v1.0.G011225, HL.SW.v1.0.G010282,
HL.SW.v1.0.G045135, HL.SW.v1.0.G000708, HL.SW.v1.0.G027891, HL.SW.v1.0.G044713, HL.SW.v1.0.G008999, HL.SW.v1.0.G016361, HL.SW.v1.0.G014595, HL.SW.v1.0.G041240, HL.SW.v1.0.G008222, HL.SW.v1.0.G014217, HL.SW.v1.0.G036007, HL.SW.v1.0.G041496, HL.SW.v1.0.G020999, HL.SW.v1.0.G042860, HL.SW.v1.0.G039545, HL.SW.v1.0.G018872, HL.SW.v1.0.G033241, HL.SW.v1.0.G003365, HL.SW.v1.0.G040168, HL.SW.v1.0.G042581, HL.SW.v1.0.G000860, HL.SW.v1.0.G041690, HL.SW.v1.0.G005970, HL.SW.v1.0.G013113, HL.SW.v1.0.G028625,
HL.SW.v1.0.G002459, HL.SW.v1.0.G032758, HL.SW.v1.0.G037400, HL.SW.v1.0.G026988, HL.SW.v1.0.G038325, HL.SW.v1.0.G042534, HL.SW.v1.0.G027515, HL.SW.v1.0.G014517, HL.SW.v1.0.G001580, HL.SW.v1.0.G000643, HL.SW.v1.0.G022953, HL.SW.v1.0.G025885, HL.SW.v1.0.G020721, HL.SW.v1.0.G036315, HL.SW.v1.0.G041866, HL.SW.v1.0.G001321, HL.SW.v1.0.G007812, HL.SW.v1.0.G037015, HL.SW.v1.0.G005696, HL.SW.v1.0.G002949, HL.SW.v1.0.G038994, HL.SW.v1.0.G004834, HL.SW.v1.0.G025697, HL.SW.v1.0.G001875, HL.SW.v1.0.G005599,
HL.SW.v1.0.G041568, HL.SW.v1.0.G041655, HL.SW.v1.0.G026853, HL.SW.v1.0.G000136, HL.SW.v1.0.G010125, HL.SW.v1.0.G038738, HL.SW.v1.0.G006554, HL.SW.v1.0.G023322, HL.SW.v1.0.G011858, HL.SW.v1.0.G032777, HL.SW.v1.0.G034681, HL.SW.v1.0.G003444, HL.SW.v1.0.G018100, HL.SW.v1.0.G019528, HL.SW.v1.0.G043120, HL.SW.v1.0.G004879, HL.SW.v1.0.G044316, HL.SW.v1.0.G002077, HL.SW.v1.0.G011948, HL.SW.v1.0.G001888, HL.SW.v1.0.G044775, HL.SW.v1.0.G033661, HL.SW.v1.0.G001574, HL.SW.v1.0.G018051, HL.SW.v1.0.G038380,
HL.SW.v1.0.G038555, HL.SW.v1.0.G013648, HL.SW.v1.0.G039154, HL.SW.v1.0.G045615, HL.SW.v1.0.G019984, HL.SW.v1.0.G011826, HL.SW.v1.0.G033506, HL.SW.v1.0.G025247, HL.SW.v1.0.G000071, HL.SW.v1.0.G016456, HL.SW.v1.0.G006937, HL.SW.v1.0.G014637, HL.SW.v1.0.G044577, HL.SW.v1.0.G022078, HL.SW.v1.0.G016678, HL.SW.v1.0.G045892, HL.SW.v1.0.G044450, HL.SW.v1.0.G013013, HL.SW.v1.0.G034565, HL.SW.v1.0.G040625, HL.SW.v1.0.G034134, HL.SW.v1.0.G040592, HL.SW.v1.0.G013652, HL.SW.v1.0.G028937, HL.SW.v1.0.G003337,
HL.SW.v1.0.G029459, HL.SW.v1.0.G008168, HL.SW.v1.0.G012598, HL.SW.v1.0.G034945, HL.SW.v1.0.G042064, HL.SW.v1.0.G041128, HL.SW.v1.0.G004236, HL.SW.v1.0.G015985, HL.SW.v1.0.G023159, HL.SW.v1.0.G032879, HL.SW.v1.0.G020215, HL.SW.v1.0.G007574, HL.SW.v1.0.G045340, HL.SW.v1.0.G015383, HL.SW.v1.0.G042962, HL.SW.v1.0.G025089, HL.SW.v1.0.G007202, HL.SW.v1.0.G039399, HL.SW.v1.0.G015384, HL.SW.v1.0.G035646, HL.SW.v1.0.G032668, HL.SW.v1.0.G046138, HL.SW.v1.0.G039695, HL.SW.v1.0.G038025, HL.SW.v1.0.G045709,
HL.SW.v1.0.G043111, HL.SW.v1.0.G025695, HL.SW.v1.0.G000641, HL.SW.v1.0.G041149, HL.SW.v1.0.G019111, HL.SW.v1.0.G000137, HL.SW.v1.0.G032619, HL.SW.v1.0.G023596, HL.SW.v1.0.G031896, HL.SW.v1.0.G017974, HL.SW.v1.0.G009430, HL.SW.v1.0.G032931, HL.SW.v1.0.G000205, HL.SW.v1.0.G017593, HL.SW.v1.0.G026593, HL.SW.v1.0.G038845, HL.SW.v1.0.G026183, HL.SW.v1.0.G044012, HL.SW.v1.0.G035181, HL.SW.v1.0.G016631, HL.SW.v1.0.G009119, HL.SW.v1.0.G038049, HL.SW.v1.0.G011869, HL.SW.v1.0.G021202, HL.SW.v1.0.G030653,
HL.SW.v1.0.G022611, HL.SW.v1.0.G022449, HL.SW.v1.0.G042310, HL.SW.v1.0.G012318, HL.SW.v1.0.G044893, HL.SW.v1.0.G026380, HL.SW.v1.0.G040363, HL.SW.v1.0.G033036, HL.SW.v1.0.G006289, HL.SW.v1.0.G011726, HL.SW.v1.0.G042689, HL.SW.v1.0.G017303, HL.SW.v1.0.G046433, HL.SW.v1.0.G042614, HL.SW.v1.0.G023175, HL.SW.v1.0.G028126, HL.SW.v1.0.G003009, HL.SW.v1.0.G005410, HL.SW.v1.0.G025092, HL.SW.v1.0.G002824, HL.SW.v1.0.G016545, HL.SW.v1.0.G005111, HL.SW.v1.0.G027905, HL.SW.v1.0.G028431, HL.SW.v1.0.G013090,
HL.SW.v1.0.G033721, HL.SW.v1.0.G010117, HL.SW.v1.0.G018099, HL.SW.v1.0.G008496, HL.SW.v1.0.G037055, HL.SW.v1.0.G038137, HL.SW.v1.0.G032491, HL.SW.v1.0.G012031, HL.SW.v1.0.G030821, HL.SW.v1.0.G014373, HL.SW.v1.0.G002352, HL.SW.v1.0.G015155, HL.SW.v1.0.G007025, HL.SW.v1.0.G022139, HL.SW.v1.0.G008714, HL.SW.v1.0.G044100, HL.SW.v1.0.G024631, HL.SW.v1.0.G002917, HL.SW.v1.0.G001927, HL.SW.v1.0.G028783, HL.SW.v1.0.G017782, HL.SW.v1.0.G004969, HL.SW.v1.0.G002611, HL.SW.v1.0.G041861, HL.SW.v1.0.G017769,
HL.SW.v1.0.G004413, HL.SW.v1.0.G010991, HL.SW.v1.0.G033831, HL.SW.v1.0.G019612, HL.SW.v1.0.G025985, HL.SW.v1.0.G004281, HL.SW.v1.0.G005460, HL.SW.v1.0.G013206, HL.SW.v1.0.G003763, HL.SW.v1.0.G040061, HL.SW.v1.0.G006841, HL.SW.v1.0.G044980, HL.SW.v1.0.G040024, HL.SW.v1.0.G010859, HL.SW.v1.0.G019234, HL.SW.v1.0.G039008, HL.SW.v1.0.G001117, HL.SW.v1.0.G002829, HL.SW.v1.0.G044793, HL.SW.v1.0.G015616, HL.SW.v1.0.G015270, HL.SW.v1.0.G028404, HL.SW.v1.0.G012050, HL.SW.v1.0.G020007, HL.SW.v1.0.G015975,
HL.SW.v1.0.G019236, HL.SW.v1.0.G006905, HL.SW.v1.0.G015080, HL.SW.v1.0.G002199, HL.SW.v1.0.G028224, HL.SW.v1.0.G027633, HL.SW.v1.0.G015330, HL.SW.v1.0.G044909, HL.SW.v1.0.G022783, HL.SW.v1.0.G021317, HL.SW.v1.0.G016132, HL.SW.v1.0.G013892, HL.SW.v1.0.G044317, HL.SW.v1.0.G033300, HL.SW.v1.0.G012913, HL.SW.v1.0.G017372, HL.SW.v1.0.G012607, HL.SW.v1.0.G036427, HL.SW.v1.0.G013941, HL.SW.v1.0.G003696, HL.SW.v1.0.G039995, HL.SW.v1.0.G005395, HL.SW.v1.0.G026877, HL.SW.v1.0.G015065, HL.SW.v1.0.G014889,
HL.SW.v1.0.G043993, HL.SW.v1.0.G034711, HL.SW.v1.0.G005805, HL.SW.v1.0.G044284, HL.SW.v1.0.G017427, HL.SW.v1.0.G020401, HL.SW.v1.0.G026314, HL.SW.v1.0.G033489, HL.SW.v1.0.G010595, HL.SW.v1.0.G034985, HL.SW.v1.0.G012518, HL.SW.v1.0.G040026, HL.SW.v1.0.G024086, HL.SW.v1.0.G020853, HL.SW.v1.0.G011220, HL.SW.v1.0.G027962, HL.SW.v1.0.G040464, HL.SW.v1.0.G027028, HL.SW.v1.0.G016677, HL.SW.v1.0.G044688, HL.SW.v1.0.G020888, HL.SW.v1.0.G012747, HL.SW.v1.0.G042652, HL.SW.v1.0.G001002, HL.SW.v1.0.G025215,
HL.SW.v1.0.G005866, HL.SW.v1.0.G037477, HL.SW.v1.0.G014913, HL.SW.v1.0.G037266, HL.SW.v1.0.G002232, HL.SW.v1.0.G027110, HL.SW.v1.0.G021869, HL.SW.v1.0.G010935, HL.SW.v1.0.G026985, HL.SW.v1.0.G025078, HL.SW.v1.0.G034017, HL.SW.v1.0.G035256, HL.SW.v1.0.G019221, HL.SW.v1.0.G006112, HL.SW.v1.0.G018113, HL.SW.v1.0.G006631, HL.SW.v1.0.G009437, HL.SW.v1.0.G010432, HL.SW.v1.0.G021124, HL.SW.v1.0.G026243, HL.SW.v1.0.G032381, HL.SW.v1.0.G045079, HL.SW.v1.0.G014563, HL.SW.v1.0.G033947, HL.SW.v1.0.G005748,
HL.SW.v1.0.G043075, HL.SW.v1.0.G040573, HL.SW.v1.0.G011126, HL.SW.v1.0.G039013, HL.SW.v1.0.G024024, HL.SW.v1.0.G000252, HL.SW.v1.0.G026161, HL.SW.v1.0.G032276, HL.SW.v1.0.G021861, HL.SW.v1.0.G016177, HL.SW.v1.0.G013893, HL.SW.v1.0.G026143, HL.SW.v1.0.G025301, HL.SW.v1.0.G037084, HL.SW.v1.0.G045449, HL.SW.v1.0.G013949, HL.SW.v1.0.G005587, HL.SW.v1.0.G017195, HL.SW.v1.0.G005689, HL.SW.v1.0.G037017, HL.SW.v1.0.G040315, HL.SW.v1.0.G009161, HL.SW.v1.0.G035555, HL.SW.v1.0.G041125, HL.SW.v1.0.G045207,
HL.SW.v1.0.G040930, HL.SW.v1.0.G039416, HL.SW.v1.0.G021212, HL.SW.v1.0.G005062, HL.SW.v1.0.G018049, HL.SW.v1.0.G028644, HL.SW.v1.0.G008652, HL.SW.v1.0.G010900, HL.SW.v1.0.G039194, HL.SW.v1.0.G022063, HL.SW.v1.0.G002840, HL.SW.v1.0.G039210, HL.SW.v1.0.G037720, HL.SW.v1.0.G019574, HL.SW.v1.0.G006375, HL.SW.v1.0.G039749, HL.SW.v1.0.G027503, HL.SW.v1.0.G029137, HL.SW.v1.0.G038503, HL.SW.v1.0.G024484, HL.SW.v1.0.G018328, HL.SW.v1.0.G036355, HL.SW.v1.0.G018220, HL.SW.v1.0.G015929, HL.SW.v1.0.G042356,
HL.SW.v1.0.G015464, HL.SW.v1.0.G041491, HL.SW.v1.0.G043510, HL.SW.v1.0.G007958, HL.SW.v1.0.G029632, HL.SW.v1.0.G011634, HL.SW.v1.0.G009743, HL.SW.v1.0.G020704, HL.SW.v1.0.G010301, HL.SW.v1.0.G001004, HL.SW.v1.0.G034231, HL.SW.v1.0.G026546, HL.SW.v1.0.G038612, HL.SW.v1.0.G003412, HL.SW.v1.0.G039841, HL.SW.v1.0.G008478, HL.SW.v1.0.G018392, HL.SW.v1.0.G042189, HL.SW.v1.0.G023570, HL.SW.v1.0.G005974, HL.SW.v1.0.G029071, HL.SW.v1.0.G023770, HL.SW.v1.0.G038397, HL.SW.v1.0.G028626, HL.SW.v1.0.G021337,
HL.SW.v1.0.G007612, HL.SW.v1.0.G037576, HL.SW.v1.0.G029858, HL.SW.v1.0.G037463, HL.SW.v1.0.G046380, HL.SW.v1.0.G033633, HL.SW.v1.0.G006153, HL.SW.v1.0.G008015, HL.SW.v1.0.G031667, HL.SW.v1.0.G002635, HL.SW.v1.0.G013408, HL.SW.v1.0.G043200, HL.SW.v1.0.G005759, HL.SW.v1.0.G035349, HL.SW.v1.0.G031796, HL.SW.v1.0.G003191, HL.SW.v1.0.G013945, HL.SW.v1.0.G029358, HL.SW.v1.0.G028223, HL.SW.v1.0.G000283, HL.SW.v1.0.G031526, HL.SW.v1.0.G010362, HL.SW.v1.0.G002533, HL.SW.v1.0.G005411, HL.SW.v1.0.G025979,
HL.SW.v1.0.G016763, HL.SW.v1.0.G001776, HL.SW.v1.0.G031418, HL.SW.v1.0.G031276, HL.SW.v1.0.G040528, HL.SW.v1.0.G005601, HL.SW.v1.0.G005801, HL.SW.v1.0.G011808, HL.SW.v1.0.G039046, HL.SW.v1.0.G024502, HL.SW.v1.0.G009931, HL.SW.v1.0.G026718, HL.SW.v1.0.G035442, HL.SW.v1.0.G007534, HL.SW.v1.0.G000062, HL.SW.v1.0.G010177, HL.SW.v1.0.G002988, HL.SW.v1.0.G043695, HL.SW.v1.0.G044305, HL.SW.v1.0.G005694, HL.SW.v1.0.G037961, HL.SW.v1.0.G012386, HL.SW.v1.0.G000253, HL.SW.v1.0.G038382, HL.SW.v1.0.G015734,
HL.SW.v1.0.G024059, HL.SW.v1.0.G043617, HL.SW.v1.0.G002647, HL.SW.v1.0.G043483, HL.SW.v1.0.G006884, HL.SW.v1.0.G020410, HL.SW.v1.0.G037242, HL.SW.v1.0.G016713, HL.SW.v1.0.G043611, HL.SW.v1.0.G022840, HL.SW.v1.0.G046307, HL.SW.v1.0.G010934, HL.SW.v1.0.G001090, HL.SW.v1.0.G025722, HL.SW.v1.0.G045163, HL.SW.v1.0.G003734, HL.SW.v1.0.G041319, HL.SW.v1.0.G007662, HL.SW.v1.0.G016639, HL.SW.v1.0.G015106, HL.SW.v1.0.G032765, HL.SW.v1.0.G004063, HL.SW.v1.0.G002216, HL.SW.v1.0.G028020, HL.SW.v1.0.G016080,
HL.SW.v1.0.G009890, HL.SW.v1.0.G005611, HL.SW.v1.0.G032618, HL.SW.v1.0.G022625, HL.SW.v1.0.G042493, HL.SW.v1.0.G004785, HL.SW.v1.0.G021219, HL.SW.v1.0.G009165, HL.SW.v1.0.G011538, HL.SW.v1.0.G043543, HL.SW.v1.0.G033993, HL.SW.v1.0.G024515, HL.SW.v1.0.G019720, HL.SW.v1.0.G039955, HL.SW.v1.0.G025641, HL.SW.v1.0.G042082, HL.SW.v1.0.G044579, HL.SW.v1.0.G010769, HL.SW.v1.0.G036739, HL.SW.v1.0.G037608, HL.SW.v1.0.G041034, HL.SW.v1.0.G013908, HL.SW.v1.0.G010019, HL.SW.v1.0.G000624, HL.SW.v1.0.G033992,
HL.SW.v1.0.G021634, HL.SW.v1.0.G040681, HL.SW.v1.0.G001955, HL.SW.v1.0.G012451, HL.SW.v1.0.G033579, HL.SW.v1.0.G001027, HL.SW.v1.0.G015827, HL.SW.v1.0.G001433, HL.SW.v1.0.G020095, HL.SW.v1.0.G001769, HL.SW.v1.0.G025739, HL.SW.v1.0.G044443, HL.SW.v1.0.G001490, HL.SW.v1.0.G025984, HL.SW.v1.0.G033375, HL.SW.v1.0.G020923, HL.SW.v1.0.G029249, HL.SW.v1.0.G017018, HL.SW.v1.0.G035347, HL.SW.v1.0.G009999, HL.SW.v1.0.G038322, HL.SW.v1.0.G043119, HL.SW.v1.0.G018094, HL.SW.v1.0.G046263, HL.SW.v1.0.G032327,
HL.SW.v1.0.G004994, HL.SW.v1.0.G046482, HL.SW.v1.0.G040247, HL.SW.v1.0.G025270, HL.SW.v1.0.G006229, HL.SW.v1.0.G036610, HL.SW.v1.0.G036466, HL.SW.v1.0.G011589, HL.SW.v1.0.G015331, HL.SW.v1.0.G043530, HL.SW.v1.0.G021595, HL.SW.v1.0.G007006, HL.SW.v1.0.G019930, HL.SW.v1.0.G028966, HL.SW.v1.0.G015274, HL.SW.v1.0.G033528, HL.SW.v1.0.G004425, HL.SW.v1.0.G029239, HL.SW.v1.0.G029895, HL.SW.v1.0.G042174, HL.SW.v1.0.G035204, HL.SW.v1.0.G040007, HL.SW.v1.0.G037147, HL.SW.v1.0.G023859, HL.SW.v1.0.G011838,
HL.SW.v1.0.G011629, HL.SW.v1.0.G009053, HL.SW.v1.0.G013420, HL.SW.v1.0.G037099, HL.SW.v1.0.G001825, HL.SW.v1.0.G033644, HL.SW.v1.0.G012322, HL.SW.v1.0.G040252, HL.SW.v1.0.G035559, HL.SW.v1.0.G040376, HL.SW.v1.0.G037417, HL.SW.v1.0.G015983, HL.SW.v1.0.G013214, HL.SW.v1.0.G025169, HL.SW.v1.0.G042833, HL.SW.v1.0.G032964, HL.SW.v1.0.G046637, HL.SW.v1.0.G025653, HL.SW.v1.0.G006161, HL.SW.v1.0.G021989, HL.SW.v1.0.G012251, HL.SW.v1.0.G033743, HL.SW.v1.0.G013783, HL.SW.v1.0.G023469, HL.SW.v1.0.G021749,
HL.SW.v1.0.G017538, HL.SW.v1.0.G022075, HL.SW.v1.0.G032645, HL.SW.v1.0.G025694, HL.SW.v1.0.G027413, HL.SW.v1.0.G006541, HL.SW.v1.0.G006159, HL.SW.v1.0.G003885, HL.SW.v1.0.G005443, HL.SW.v1.0.G005758, HL.SW.v1.0.G016519, HL.SW.v1.0.G020354, HL.SW.v1.0.G041932, HL.SW.v1.0.G012964, HL.SW.v1.0.G044489, HL.SW.v1.0.G005762, HL.SW.v1.0.G024063, HL.SW.v1.0.G003711, HL.SW.v1.0.G023822, HL.SW.v1.0.G037464, HL.SW.v1.0.G001545, HL.SW.v1.0.G015830, HL.SW.v1.0.G000848, HL.SW.v1.0.G038896, HL.SW.v1.0.G017558,
HL.SW.v1.0.G007737, HL.SW.v1.0.G002513, HL.SW.v1.0.G013722, HL.SW.v1.0.G044822, HL.SW.v1.0.G022405, HL.SW.v1.0.G024773, HL.SW.v1.0.G031513, HL.SW.v1.0.G015936, HL.SW.v1.0.G006847, HL.SW.v1.0.G019249, HL.SW.v1.0.G017994, HL.SW.v1.0.G003714, HL.SW.v1.0.G006129, HL.SW.v1.0.G021973, HL.SW.v1.0.G004364, HL.SW.v1.0.G006764, HL.SW.v1.0.G024672, HL.SW.v1.0.G023447, HL.SW.v1.0.G034286, HL.SW.v1.0.G032229, HL.SW.v1.0.G041713, HL.SW.v1.0.G041904, HL.SW.v1.0.G025139, HL.SW.v1.0.G036119, HL.SW.v1.0.G031681,
HL.SW.v1.0.G034712, HL.SW.v1.0.G028765, HL.SW.v1.0.G035069, HL.SW.v1.0.G011445, HL.SW.v1.0.G010485, HL.SW.v1.0.G045042, HL.SW.v1.0.G025937, HL.SW.v1.0.G021544, HL.SW.v1.0.G017929, HL.SW.v1.0.G034481, HL.SW.v1.0.G004816, HL.SW.v1.0.G038294, HL.SW.v1.0.G030805, HL.SW.v1.0.G046177, HL.SW.v1.0.G029679, HL.SW.v1.0.G021983, HL.SW.v1.0.G003211, HL.SW.v1.0.G001995, HL.SW.v1.0.G028743, HL.SW.v1.0.G007400, HL.SW.v1.0.G010065, HL.SW.v1.0.G042661, HL.SW.v1.0.G031290, HL.SW.v1.0.G030082, HL.SW.v1.0.G006932,
HL.SW.v1.0.G012228, HL.SW.v1.0.G009361, HL.SW.v1.0.G006189, HL.SW.v1.0.G016331, HL.SW.v1.0.G008221, HL.SW.v1.0.G000680, HL.SW.v1.0.G034172, HL.SW.v1.0.G044239, HL.SW.v1.0.G004909, HL.SW.v1.0.G011932, HL.SW.v1.0.G020745, HL.SW.v1.0.G036541, HL.SW.v1.0.G020739, HL.SW.v1.0.G003271, HL.SW.v1.0.G010811, HL.SW.v1.0.G028932, HL.SW.v1.0.G012457, HL.SW.v1.0.G003117, HL.SW.v1.0.G011554, HL.SW.v1.0.G009735, HL.SW.v1.0.G012795, HL.SW.v1.0.G045847, HL.SW.v1.0.G038844, HL.SW.v1.0.G043810, HL.SW.v1.0.G026790,
HL.SW.v1.0.G020282, HL.SW.v1.0.G008072, HL.SW.v1.0.G020953, HL.SW.v1.0.G005492, HL.SW.v1.0.G028519, HL.SW.v1.0.G028585, HL.SW.v1.0.G025708, HL.SW.v1.0.G018845, HL.SW.v1.0.G011881, HL.SW.v1.0.G029296, HL.SW.v1.0.G009618, HL.SW.v1.0.G022378, HL.SW.v1.0.G025843, HL.SW.v1.0.G026952, HL.SW.v1.0.G045907, HL.SW.v1.0.G015294, HL.SW.v1.0.G022891, HL.SW.v1.0.G010092, HL.SW.v1.0.G034590, HL.SW.v1.0.G021858, HL.SW.v1.0.G029747, HL.SW.v1.0.G026693, HL.SW.v1.0.G007675, HL.SW.v1.0.G012784, HL.SW.v1.0.G034198,
HL.SW.v1.0.G031400, HL.SW.v1.0.G019639, HL.SW.v1.0.G027934, HL.SW.v1.0.G041665, HL.SW.v1.0.G016363, HL.SW.v1.0.G022225, HL.SW.v1.0.G005401, HL.SW.v1.0.G042639, HL.SW.v1.0.G040588, HL.SW.v1.0.G025146, HL.SW.v1.0.G037304, HL.SW.v1.0.G027802, HL.SW.v1.0.G031163, HL.SW.v1.0.G020496, HL.SW.v1.0.G007285, HL.SW.v1.0.G000516, HL.SW.v1.0.G041424, HL.SW.v1.0.G007571, HL.SW.v1.0.G027813, HL.SW.v1.0.G036832, HL.SW.v1.0.G039932, HL.SW.v1.0.G012039, HL.SW.v1.0.G005278, HL.SW.v1.0.G027841, HL.SW.v1.0.G024038,
HL.SW.v1.0.G039482, HL.SW.v1.0.G041287, HL.SW.v1.0.G009067, HL.SW.v1.0.G012980, HL.SW.v1.0.G031408, HL.SW.v1.0.G024328, HL.SW.v1.0.G006558, HL.SW.v1.0.G029080, HL.SW.v1.0.G021034, HL.SW.v1.0.G037488, HL.SW.v1.0.G015984, HL.SW.v1.0.G030502, HL.SW.v1.0.G031697, HL.SW.v1.0.G012273, HL.SW.v1.0.G024179, HL.SW.v1.0.G041692, HL.SW.v1.0.G003172, HL.SW.v1.0.G020139, HL.SW.v1.0.G020040, HL.SW.v1.0.G021341, HL.SW.v1.0.G034229, HL.SW.v1.0.G023222, HL.SW.v1.0.G036299, HL.SW.v1.0.G018459, HL.SW.v1.0.G041584,
HL.SW.v1.0.G030454, HL.SW.v1.0.G044608, HL.SW.v1.0.G045645, HL.SW.v1.0.G017838, HL.SW.v1.0.G024510, HL.SW.v1.0.G040031, HL.SW.v1.0.G024932, HL.SW.v1.0.G027723, HL.SW.v1.0.G039666, HL.SW.v1.0.G000443, HL.SW.v1.0.G007562, HL.SW.v1.0.G026399, HL.SW.v1.0.G017917, HL.SW.v1.0.G041887, HL.SW.v1.0.G014779, HL.SW.v1.0.G034120, HL.SW.v1.0.G009603, HL.SW.v1.0.G008237, HL.SW.v1.0.G015174, HL.SW.v1.0.G034060, HL.SW.v1.0.G011398, HL.SW.v1.0.G032658, HL.SW.v1.0.G009535, HL.SW.v1.0.G027392, HL.SW.v1.0.G028247,
HL.SW.v1.0.G023272, HL.SW.v1.0.G014745, HL.SW.v1.0.G012244, HL.SW.v1.0.G029433, HL.SW.v1.0.G009163, HL.SW.v1.0.G036026, HL.SW.v1.0.G018289, HL.SW.v1.0.G030605, HL.SW.v1.0.G004176, HL.SW.v1.0.G013125, HL.SW.v1.0.G006408, HL.SW.v1.0.G021713, HL.SW.v1.0.G016667, HL.SW.v1.0.G021079, HL.SW.v1.0.G005054, HL.SW.v1.0.G030868, HL.SW.v1.0.G037425, HL.SW.v1.0.G034310, HL.SW.v1.0.G019186, HL.SW.v1.0.G041121, HL.SW.v1.0.G041440, HL.SW.v1.0.G000570, HL.SW.v1.0.G017035, HL.SW.v1.0.G018297, HL.SW.v1.0.G022505,
HL.SW.v1.0.G014465, HL.SW.v1.0.G034317, HL.SW.v1.0.G021816, HL.SW.v1.0.G024399, HL.SW.v1.0.G042171, HL.SW.v1.0.G038626, HL.SW.v1.0.G009011, HL.SW.v1.0.G035607, HL.SW.v1.0.G014375, HL.SW.v1.0.G023842, HL.SW.v1.0.G023144, HL.SW.v1.0.G005980, HL.SW.v1.0.G008283, HL.SW.v1.0.G009662, HL.SW.v1.0.G040516, HL.SW.v1.0.G041948, HL.SW.v1.0.G036242, HL.SW.v1.0.G000339, HL.SW.v1.0.G015453, HL.SW.v1.0.G004603, HL.SW.v1.0.G000475, HL.SW.v1.0.G038466, HL.SW.v1.0.G012084, HL.SW.v1.0.G014810, HL.SW.v1.0.G046451,
HL.SW.v1.0.G020319, HL.SW.v1.0.G022265, HL.SW.v1.0.G022761, HL.SW.v1.0.G009501, HL.SW.v1.0.G038048, HL.SW.v1.0.G026519, HL.SW.v1.0.G006657, HL.SW.v1.0.G004391, HL.SW.v1.0.G011855, HL.SW.v1.0.G025540, HL.SW.v1.0.G003304, HL.SW.v1.0.G024104, HL.SW.v1.0.G025967, HL.SW.v1.0.G007268, HL.SW.v1.0.G034627, HL.SW.v1.0.G037399, HL.SW.v1.0.G009537, HL.SW.v1.0.G035597, HL.SW.v1.0.G041260, HL.SW.v1.0.G029678, HL.SW.v1.0.G004885, HL.SW.v1.0.G028083, HL.SW.v1.0.G013976, HL.SW.v1.0.G023351, HL.SW.v1.0.G031486,
HL.SW.v1.0.G043010, HL.SW.v1.0.G012245, HL.SW.v1.0.G013630, HL.SW.v1.0.G044117, HL.SW.v1.0.G014900, HL.SW.v1.0.G000349, HL.SW.v1.0.G008759, HL.SW.v1.0.G007024, HL.SW.v1.0.G026879, HL.SW.v1.0.G032857, HL.SW.v1.0.G040766, HL.SW.v1.0.G000461, HL.SW.v1.0.G022739, HL.SW.v1.0.G013649, HL.SW.v1.0.G045559, HL.SW.v1.0.G011648, HL.SW.v1.0.G036718, HL.SW.v1.0.G014844, HL.SW.v1.0.G040340, HL.SW.v1.0.G008285, HL.SW.v1.0.G017420, HL.SW.v1.0.G033699, HL.SW.v1.0.G016427, HL.SW.v1.0.G034101, HL.SW.v1.0.G008582,
HL.SW.v1.0.G011419, HL.SW.v1.0.G034960, HL.SW.v1.0.G013593, HL.SW.v1.0.G014711, HL.SW.v1.0.G043700, HL.SW.v1.0.G009546, HL.SW.v1.0.G026956, HL.SW.v1.0.G029163, HL.SW.v1.0.G012635, HL.SW.v1.0.G023035, HL.SW.v1.0.G034790, HL.SW.v1.0.G036281, HL.SW.v1.0.G021311, HL.SW.v1.0.G007962, HL.SW.v1.0.G031725, HL.SW.v1.0.G016970, HL.SW.v1.0.G041879, HL.SW.v1.0.G026035, HL.SW.v1.0.G025338, HL.SW.v1.0.G008897, HL.SW.v1.0.G038299, HL.SW.v1.0.G010846, HL.SW.v1.0.G030838, HL.SW.v1.0.G001320, HL.SW.v1.0.G004287,
HL.SW.v1.0.G017254, HL.SW.v1.0.G004883, HL.SW.v1.0.G017878, HL.SW.v1.0.G043353, HL.SW.v1.0.G015545, HL.SW.v1.0.G043234, HL.SW.v1.0.G010232, HL.SW.v1.0.G012753, HL.SW.v1.0.G003207, HL.SW.v1.0.G023894, HL.SW.v1.0.G013998, HL.SW.v1.0.G041695, HL.SW.v1.0.G021718, HL.SW.v1.0.G035043, HL.SW.v1.0.G026097, HL.SW.v1.0.G021766, HL.SW.v1.0.G034999, HL.SW.v1.0.G013312, HL.SW.v1.0.G005251, HL.SW.v1.0.G039231, HL.SW.v1.0.G025300, HL.SW.v1.0.G028458, HL.SW.v1.0.G002947, HL.SW.v1.0.G040109, HL.SW.v1.0.G002987,
HL.SW.v1.0.G045364, HL.SW.v1.0.G026006, HL.SW.v1.0.G034043, HL.SW.v1.0.G006901, HL.SW.v1.0.G042160, HL.SW.v1.0.G036316, HL.SW.v1.0.G027268, HL.SW.v1.0.G010322, HL.SW.v1.0.G018983, HL.SW.v1.0.G008622, HL.SW.v1.0.G037275, HL.SW.v1.0.G040755, HL.SW.v1.0.G009110, HL.SW.v1.0.G032050, HL.SW.v1.0.G022723, HL.SW.v1.0.G037860, HL.SW.v1.0.G000587, HL.SW.v1.0.G039372, HL.SW.v1.0.G014147, HL.SW.v1.0.G039129, HL.SW.v1.0.G000110, HL.SW.v1.0.G003189, HL.SW.v1.0.G039250, HL.SW.v1.0.G046501, HL.SW.v1.0.G033431,
HL.SW.v1.0.G036748, HL.SW.v1.0.G034178, HL.SW.v1.0.G010023, HL.SW.v1.0.G041376, HL.SW.v1.0.G016428, HL.SW.v1.0.G027903, HL.SW.v1.0.G011270, HL.SW.v1.0.G017245, HL.SW.v1.0.G046091, HL.SW.v1.0.G020938, HL.SW.v1.0.G040919, HL.SW.v1.0.G007708, HL.SW.v1.0.G043806, HL.SW.v1.0.G008785, HL.SW.v1.0.G024689, HL.SW.v1.0.G002388, HL.SW.v1.0.G000564, HL.SW.v1.0.G038010, HL.SW.v1.0.G016695, HL.SW.v1.0.G000143, HL.SW.v1.0.G008339, HL.SW.v1.0.G007877, HL.SW.v1.0.G044944, HL.SW.v1.0.G002961, HL.SW.v1.0.G013629,
HL.SW.v1.0.G045306, HL.SW.v1.0.G041045, HL.SW.v1.0.G028432, HL.SW.v1.0.G030810, HL.SW.v1.0.G043588, HL.SW.v1.0.G036987, HL.SW.v1.0.G014416, HL.SW.v1.0.G044382, HL.SW.v1.0.G023471, HL.SW.v1.0.G042191, HL.SW.v1.0.G021917, HL.SW.v1.0.G013208, HL.SW.v1.0.G004826, HL.SW.v1.0.G043092, HL.SW.v1.0.G037244, HL.SW.v1.0.G042820, HL.SW.v1.0.G034918, HL.SW.v1.0.G045291, HL.SW.v1.0.G012356, HL.SW.v1.0.G037295, HL.SW.v1.0.G025655, HL.SW.v1.0.G041340, HL.SW.v1.0.G012676, HL.SW.v1.0.G039918, HL.SW.v1.0.G003715,
HL.SW.v1.0.G026957, HL.SW.v1.0.G027987, HL.SW.v1.0.G031105, HL.SW.v1.0.G015717, HL.SW.v1.0.G020197, HL.SW.v1.0.G007408, HL.SW.v1.0.G041007, HL.SW.v1.0.G031939, HL.SW.v1.0.G019624, HL.SW.v1.0.G003070, HL.SW.v1.0.G005803, HL.SW.v1.0.G028989, HL.SW.v1.0.G033613, HL.SW.v1.0.G019034, HL.SW.v1.0.G044448, HL.SW.v1.0.G029627, HL.SW.v1.0.G023672, HL.SW.v1.0.G003280, HL.SW.v1.0.G045545, HL.SW.v1.0.G014399, HL.SW.v1.0.G036794, HL.SW.v1.0.G005480, HL.SW.v1.0.G015019, HL.SW.v1.0.G013984, HL.SW.v1.0.G038504,
HL.SW.v1.0.G007500, HL.SW.v1.0.G013774, HL.SW.v1.0.G009902, HL.SW.v1.0.G043303, HL.SW.v1.0.G038897, HL.SW.v1.0.G042644, HL.SW.v1.0.G038606, HL.SW.v1.0.G034274, HL.SW.v1.0.G002185, HL.SW.v1.0.G043681, HL.SW.v1.0.G038498, HL.SW.v1.0.G033804, HL.SW.v1.0.G000678, HL.SW.v1.0.G027654, HL.SW.v1.0.G045225, HL.SW.v1.0.G024671, HL.SW.v1.0.G023923, HL.SW.v1.0.G003724, HL.SW.v1.0.G028733, HL.SW.v1.0.G041323, HL.SW.v1.0.G008079, HL.SW.v1.0.G041936, HL.SW.v1.0.G015307, HL.SW.v1.0.G025295, HL.SW.v1.0.G001889,
HL.SW.v1.0.G034931, HL.SW.v1.0.G046156, HL.SW.v1.0.G017768, HL.SW.v1.0.G029756, HL.SW.v1.0.G000467, HL.SW.v1.0.G004979, HL.SW.v1.0.G012316, HL.SW.v1.0.G037133, HL.SW.v1.0.G029238, HL.SW.v1.0.G030745, HL.SW.v1.0.G001598, HL.SW.v1.0.G009140, HL.SW.v1.0.G015256, HL.SW.v1.0.G035248, HL.SW.v1.0.G020198, HL.SW.v1.0.G005328, HL.SW.v1.0.G040643, HL.SW.v1.0.G007363, HL.SW.v1.0.G030037, HL.SW.v1.0.G026300, HL.SW.v1.0.G026520, HL.SW.v1.0.G019779, HL.SW.v1.0.G004029, HL.SW.v1.0.G017630, HL.SW.v1.0.G017818,
HL.SW.v1.0.G038914, HL.SW.v1.0.G010871, HL.SW.v1.0.G015783, HL.SW.v1.0.G013205, HL.SW.v1.0.G009526, HL.SW.v1.0.G043103, HL.SW.v1.0.G024191, HL.SW.v1.0.G000111, HL.SW.v1.0.G022657, HL.SW.v1.0.G001009, HL.SW.v1.0.G038445, HL.SW.v1.0.G007524, HL.SW.v1.0.G035272, HL.SW.v1.0.G014339, HL.SW.v1.0.G036341, HL.SW.v1.0.G001409, HL.SW.v1.0.G031900
